# Photosynthesis - Nasibacterium caprae ZY210820
KEGG pathway ncap00195
Organism: Nasibacterium caprae ZY210820
Genes are placed on KEGG's reference pathway by orthology. The organism may not use every step.
Only part of this genome's gene assignments is listed here.
Class: Metabolism > Energy metabolism

Photosynthesis in green plants and specialized bacteria is the process of utilizing light energy to synthesize organic compounds from carbon dioxide and water. It consists of the light dependent part (light reaction) and the light independent part (dark reaction, carbon fixation). The light reaction takes place in thylakoid, a membrane-bound compartment inside chloroplasts and cyanobacteria. The light energy is used by photosystems I and II to generate proton motive force and reducing power (NADPH or NADH). The proton motive force is used by ATP synthase to generate ATP, essentially in the same way as the mitochondrial respiratory chain. The supplies of ATP and NAD(P)H are then used to fix carbon dioxide.

Genes
  atpA (LU301_02860): F-type H+/Na+-transporting ATPase subunit alpha [K02111; EC 7.1.2.2, 7.2.2.1]

Modules complete in this genome
  F-type ATPase, prokaryotes and chloroplasts (M00157)
